Arginine and proline metabolism in Chryseobacterium zeae DSM 27623
Subsystem of EMBL GEMs Chryseobacterium zeae DSM 27623, a genome-scale metabolic model of Chryseobacterium zeae DSM 27623. It holds 20 reactions and 19 genes.
The model file names no subsystems; reactions are grouped by the subsystem or pathway that their identifiers have in BiGG, VMH, KEGG or MetaCyc, so a group may be only a fragment of its pathway.

1. 4-aminobutyrate transaminase (ABTA), EC 2.6.1.19
   4-Aminobutanoate + 2-Oxoglutarate → L-Glutamate + Succinic semialdehyde  (cytosol)
   Genes: WP_074233069.1 or WP_074233257.1

2. N-acetylglutamate synthase (ACGS), EC 2.3.1.1
   Acetyl-CoA + L-Glutamate → N-Acetyl-L-glutamate + CoA + H+  (cytosol)

3. Acetylglutamate kinase (ACGK), EC 2.7.2.8
   N-Acetyl-L-glutamate + ATP → N-Acetyl-L-glutamyl 5-phosphate + ADP  (cytosol)
   Genes: WP_074235423.1

4. N-acetyl-g-glutamyl-phosphate reductase (AGPR), EC 1.2.1.38
   N-Acetyl-L-glutamate 5-semialdehyde + NADP+ + Phosphate ⇌ N-Acetyl-L-glutamyl 5-phosphate + H+ + NADPH  (cytosol)
   Genes: WP_074235426.1

5. Acetylornithine transaminase (ACOTA), EC 2.6.1.11
   N2-Acetyl-L-ornithine + 2-Oxoglutarate ⇌ N-Acetyl-L-glutamate 5-semialdehyde + L-Glutamate  (cytosol)
   Genes: WP_074235425.1 or WP_074236787.1

6. N-acetylornithine deacetylase (NACODA)
   N-Acetyl-L-glutamate 5-semialdehyde + H2O → Acetate + L-Glutamate 5-semialdehyde  (cytosol)
   Genes: WP_074235422.1

7. L-glutamate 5-semialdehyde dehydratase (spontaneous) (G5SADs)
   L-Glutamate 5-semialdehyde → 1-Pyrroline-5-carboxylate + H+ + H2O  (cytosol)
   Genes: none (spontaneous)

8. 1-pyrroline-5-carboxylate dehydrogenase (P5CD), EC 1.5.1.12
   1-Pyrroline-5-carboxylate + 2 H2O + NAD+ → L-Glutamate + H+ + NADH  (cytosol)
   Genes: WP_074234960.1

9. Pyrroline-5-carboxylate reductase (P5CR), EC 1.5.1.2
   1-Pyrroline-5-carboxylate + 2 H+ + NADPH → NADP+ + L-Proline  (cytosol)
   Genes: WP_074236550.1

10. Succinate-semialdehyde dehydrogenase (NAD) (SSALx), EC 1.2.1.24
   H2O + NAD+ + Succinic semialdehyde → 2 H+ + NADH + Succinate  (cytosol)
   Genes: WP_074236612.1

11. Succinate-semialdehyde dehydrogenase (NADP) (SSALy), EC 1.2.1.79
   H2O + NADP+ + Succinic semialdehyde → 2 H+ + NADPH + Succinate  (cytosol)
   Genes: WP_074233879.1 or WP_074236612.1

12. Acetylornithine deacetylase (ACODA), EC 3.5.1.16
   N2-Acetyl-L-ornithine + H2O → Acetate + Ornithine  (cytosol)
   Genes: WP_074235422.1

13. Ornithine carbamoyltransferase (OCBT), EC 2.1.3.3
   Carbamoyl phosphate + Ornithine ⇌ L-Citrulline + H+ + Phosphate  (cytosol)
   Genes: WP_074235424.1

14. Argininosuccinate synthase (ARGSS), EC 6.3.4.5
   L-Aspartate + ATP + L-Citrulline → AMP + N(omega)-(L-Arginino)succinate + H+ + Diphosphate  (cytosol)
   Genes: WP_074235427.1

15. Argininosuccinate lyase (ARGSL), EC 4.3.2.1
   N(omega)-(L-Arginino)succinate ⇌ L-Arginine + Fumarate  (cytosol)
   Genes: WP_074235421.1

16. Arginine decarboxylase (ARGDC), EC 4.1.1.19
   L-Arginine + H+ → Agmatine + CO2  (cytosol)
   Genes: WP_074236899.1

17. Ornithine transaminase (ORNTA), EC 2.6.1.13
   2-Oxoglutarate + Ornithine → L-Glutamate + L-Glutamate 5-semialdehyde  (cytosol)
   Genes: WP_074235425.1 or WP_074236787.1

18. Aminopeptidase (pro-gly) (AMPTASEPG)
   H2O + L-Prolinylglycine → Glycine + L-Proline  (cytosol)
   Genes: WP_074233101.1 or WP_074235383.1

19. Carbamoyl-phosphate synthase (glutamine-hydrolysing) (CBPS), EC 6.3.5.5
   2 ATP + L-Glutamine + H2O + Bicarbonate → 2 ADP + Carbamoyl phosphate + L-Glutamate + 2 H+ + Phosphate  (cytosol)
   Genes: WP_074235417.1 and WP_074235418.1

20. Putrescine Transaminase (PTRCTA), EC 2.6.1.82
   2-Oxoglutarate + Putrescine → 4-Aminobutanal + L-Glutamate  (cytosol)
   Genes: WP_074236787.1